Lipid metabolism > sphingolipid biosynthesis > sphingoid long-chain base phosphate phosphatase
Trochodendron aralioides, MapMan bin assignment (PLAZA 5.0)

Identifier: 5.4.9
Parent bin: Lipid metabolism > sphingolipid biosynthesis

Genes assigned to this bin (3):
- TAR623G0618
- TAR633G2404
- TAR636G0255
